Molybdopterin biosynthesis in Halothiobacillus neapolitanus c2

Genome GCF_000024765.1 (Gammaproteobacteria); 11 of 12 orthologous groups present.

- ModA, ABC-type molybdate transport system, periplasmic component (COG0725): HNEAP_RS04110 (WP_012823694.1, 256 aa)
- ModB, ABC-type molybdate transport system, permease component (COG4149): HNEAP_RS04105 (WP_012823693.1, 230 aa)
- ModC, ABC-type molybdate transport system, ATPase component (COG4148): HNEAP_RS04100 (WP_012823692.1, 369 aa)
- MoaA, GTP 3',8-cyclase MoaA (COG2896; EC 4.1.99.22): HNEAP_RS02990 (WP_012823480.1, 328 aa)
- MoaC, Molybdenum cofactor biosynthesis enzyme MoaC (COG0315; EC 4.6.1.17): HNEAP_RS02985 (WP_012823479.1, 159 aa)
- MoaE, Molybdopterin synthase catalytic subunit MoaE (COG0314; EC 2.8.1.12): HNEAP_RS02975 (WP_012823477.1, 163 aa)
- MoaD, Molybdopterin synthase sulfur carrier subunit MoaD (COG1977; EC 2.8.1.12): HNEAP_RS09210 (WP_243726335.1, 91 aa)
- MobA, Molybdopterin-guanine dinucleotide biosynthesis protein A (COG0746; EC 2.7.7.77): HNEAP_RS05565 (WP_012823980.1, 200 aa)
- ThiF, Molybdopterin biosynthesis adenylyltransferase (COG0476; EC 2.7.7.80): HNEAP_RS05265 (WP_012823919.1, 253 aa)
- MoeA, Molybdopterin Mo-transferase (COG0303; EC 2.10.1.1): HNEAP_RS02980 (WP_012823478.1, 401 aa), HNEAP_RS12240 (WP_012823979.1, 345 aa)
- MoaB, Molybdopterin adenylyltransferase MoaB/MogA (COG0521; EC 2.7.7.75): HNEAP_RS09505 (WP_012824766.1, 172 aa)
Not found in this genome: MobB (COG1763)
